OB01G46780 targets
Oryza brachyantha, PlantRegMap

Method: promoter scan with the factor's binding motif, no further support

Genes with the motif in their promoter (193):
OB07G25200, OB09G21990, OB05G21890, OB0208G10010, EPlOBRG00000000602, OB09G22010, OB03G11440, OB07G20930, OB06G13460, OB05G28870, OB01G20060, OB05G31140, OB02G11280, OB10G11650, OB01G25670, OB0097G10030, OB01G25270, OB05G15930, OB01G29580, OB07G10990, OB05G26440, EPlOBRG00000000978, OB05G16910, OB07G15790, OB04G36430,
OB09G19170, OB03G21680, OB06G21490, OB08G17380, OB06G30470, OB06G34570, OB08G12990, OB02G25840, OB10G13100, OB01G15390, OB08G30790, OB10G26450, OB12G14650, EPlOBRG00000000370, OB02G16620, OB08G28490, OB06G25660, OB03G14980, OB02G14780, OB10G10180, OB09G12930, OB03G31860, OB09G26750, OB02G25420, EPlOBRG00000000964,
OB05G31450, OB01G44640, OB07G13030, EPlOBRG00000001422, OB05G29040, OB06G22630, OB04G24650, OB03G39170, OB02G27630, OB02G30930, OB03G26970, OB12G23380, EPlOBRG00000001541, OB08G14680, OB03G37570, OB06G14370, OB07G25710, OB01G22970, OB05G23520, OB03G34520, OB07G10110, OB0150G10040, OB02G18700, OB11G27850, OB0143G10010,
OB12G15910, OB09G17680, OB07G21870, OB12G26410, OB01G26280, OB03G37990, OB11G22030, OB11G14170, OB02G43950, OB01G23470, OB08G16490, OB02G44610, OB05G20210, OB02G19930, OB01G45360, OB08G28190, OB05G33840, OB05G26100, OB12G21480, OB09G11510, OB05G31150, OB07G30950, OB03G37420, OB11G23560, OB01G20010,
OB06G19160, OB05G17580, OB10G18820, OB08G14560, OB04G35270, OB11G24320, OB05G25000, OB02G22380, OB07G12030, OB01G19180, OB09G16340, EPlOBRG00000001948, OB02G22450, OB02G36720, OB01G39150, OB03G41110, OB09G16720, OB0091G10020, OB10G21130, OB02G44690, OB12G25430, OB07G10450, OB03G22250, OB10G10980, OB08G11520,
OB01G28870, OB01G10160, OB04G14100, OB02G19080, OB08G18100, OB04G10830, OB04G36440, OB05G12080, OB02G41520, OB06G11880, OB07G29520, OB05G27780, OB09G22000, OB10G12540, OB02G24210, OB09G15390, OB01G50330, OB05G28880, OB03G34640, OB01G23410, OB06G35230, OB08G11510, OB03G23110, OB06G13780, OB12G25360,
OB11G19940, OB12G20370, OB02G30870, OB10G16250, OB03G24250, OB0044G10170, OB02G29740, OB10G10910, OB02G41500, OB10G13690, OB10G22640, OB06G15280, OB01G39930, OB11G19670, OB05G16920, OB04G29680, OB05G32660, OB02G45080, EPlOBRG00000001381, OB04G11130, OB04G17570, OB12G12830, OB06G10710, OB03G10540, OB09G15310,
OB09G20340, OB05G32510, OB08G19750, OB10G24010, OB01G18490, OB11G17460, OB04G35470, OB06G28090, OB03G22240, OB05G16340, OB06G22620, OB09G10090, OB08G15270, OB12G10130, OB01G49850, OB06G35240, EPlOBRG00000001397, OB04G35930
